GlycosylTransferase family GT18

CAZy family.
Known Activities: α-1,3(6)-mannosylglycoprotein β-1,6-N-acetyl-glucosaminyltransferase (EC 2.4.1.155).
Mechanism: Inverting

Characterized enzymes:
β-1,6-N-acetylglucosaminyltransferase V (C55B7.2) (gly-2), EC 2.4.1.155 - Caenorhabditis elegans Bristol N2; GenBank AAF74523.1; UniProt Q962C0, Q9NDH7
β-1,6-N-acetylglucosaminyltransferase V (GlcNAcT-V;MGat5), EC 2.4.1.155 - Cricetulus griseus; GenBank AAC52925.1; UniProt G3GZF3, P97259
β-1,6-N-acetylglucosaminyltransferase V (GnT-V), EC 2.4.1.155 - Homo sapiens; GenBank AAD22449.1; UniProt D3DP70, Q09328, Q53SM9, Q53SV8; PDB 5ZIB, 5ZIC, 6YJQ, 6YJR, 6YJS, 6YJT, 6YJU, 6YJV, 8CE3, 9F5H
β-1,6-N-acetylglucosaminyltransferase V (Mgat5;Mgat5B;GnT-Vb;GnT-IX), EC 2.4.1.155 - Homo sapiens; GenBank NP_945193.1; UniProt Q3V5L5
β-1,6-N-acetylglucosaminyltransferase IX (Mgat5;Mgat5B;GnT-IX;GnT-VB), EC 2.4.1.155 - Mus musculus; GenBank BAC87707.1; UniProt Q765H6
β-1,6-N-acetylglucosaminyltransferase V (MGat5), EC 2.4.1.155 - Rattus norvegicus; GenBank AAA41665.1; UniProt A9CMA3, A9CMD1, Q08834, Q8R4G6